L-arginine biosynthesis in Emticicia agri

Class: Amino-acid biosynthesis. Proteins placed by automatic annotation (unreviewed entries).

Sub-pathway: N(2)-acetyl-L-ornithine from L-glutamate
Step 2 of 4: acetylglutamate kinase (EC 2.7.2.8). Genes: argB (EWM59_26430, A0A4Q5LR66)
  N-acetyl-L-glutamate + ATP = N-acetyl-L-glutamyl 5-phosphate + ADP [RHEA:14629]
Step 3 of 4: N-acetyl-gamma-glutamyl-phosphate reductase (EC 1.2.1.38). Genes: argC (EWM59_19095, A0A4Q5LWR9)
  N-acetyl-L-glutamate 5-semialdehyde + phosphate + NADP(+) = N-acetyl-L-glutamyl 5-phosphate + NADPH + H(+) [RHEA:21588]

Sub-pathway: carbamoyl phosphate from bicarbonate
Step 1 of 1: carbamoyl-phosphate synthase (glutamine-hydrolyzing) (EC 6.3.5.5). Genes: carA (EWM59_07490, A0A4Q5M3B8)
  hydrogencarbonate + L-glutamine + 2 ATP + H2O = carbamoyl phosphate + L-glutamate + 2 ADP + phosphate + 2 H(+) [RHEA:18633]
  L-glutamine + H2O = L-glutamate + NH4(+) [RHEA:15889]

Sub-pathway: L-arginine from L-ornithine and carbamoyl phosphate
Step 3 of 3: argininosuccinate lyase (EC 4.3.2.1). Genes: argH (EWM59_26105, A0A4Q5LSY3)
  2-(N(omega)-L-arginino)succinate = fumarate + L-arginine [RHEA:24020]

Not placed at a step:
Member: N-succinylornithine carbamoyltransferase (EC 2.1.3.11). Genes: argF' (EWM59_15445, A0A4Q5LXW9)
  N(2)-succinyl-L-ornithine + carbamoyl phosphate = N(2)-succinyl-L-citrulline + phosphate + H(+) [RHEA:25884]
Other members. Genes: EWM59_09295 (A0A4Q5M1H8)
